Propanoate metabolism in Tetrasphaera japonica T1 X7
Subsystem of EMBL GEMs Tetrasphaera japonica T1 X7, a genome-scale metabolic model of Tetrasphaera japonica T1 X7. It holds 3 reactions and 9 genes.
The model file names no subsystems; reactions are grouped by the subsystem or pathway that their identifiers have in BiGG, VMH, KEGG or MetaCyc, so a group may be only a fragment of its pathway.

1. Acetyl-CoA synthase (propionate) (ACS2), EC 6.2.1.17
   ATP + CoA + Propionate (n-C3:0) => AMP + Propanoyl-CoA + Diphosphate  (cytosol)
   Genes: WP_048550246.1 or WP_048553883.1 or WP_048556305.1 or WP_048556784.1

2. Propionyl-CoA carboxylase (PPCOAC), EC 6.4.1.3
   ATP + Bicarbonate + Propanoyl-CoA => ADP + H+ + (S)-Methylmalonyl-CoA + Phosphate  (cytosol)
   Genes: WP_048551261.1 or WP_083454819.1 or (WP_048555190.1 and WP_053079952.1)

3. (S)-Methylmalonate semialdehyde:NAD+ oxidoreductase (CoA-propanoylating) (MMTSAO), EC 1.2.1.27
   CoA + NAD+ + (S)-Methylmalonate semialdehyde => CO2 + NADH + Propanoyl-CoA  (cytosol)
   Genes: WP_048549736.1